Organism: Lentimicrobium saccharophilum. Proteins placed by automatic annotation (unreviewed entries).

Sub-pathway: L-leucine from 3-methyl-2-oxobutanoate
Step 2 of 4: 3-isopropylmalate dehydratase (EC 4.2.1.33). Genes: leuC (TBC1_11845, A0A0S7BZD4)
  (2R,3S)-3-isopropylmalate = (2S)-2-isopropylmalate [RHEA:32287]
Step 4 of 4: branched-chain-amino-acid transaminase (EC 2.6.1.42). Genes: TBC1_12642 (A0A0S7C766)
  L-isoleucine + 2-oxoglutarate = (S)-3-methyl-2-oxopentanoate + L-glutamate [RHEA:24801]
  L-valine + 2-oxoglutarate = 3-methyl-2-oxobutanoate + L-glutamate [RHEA:24813]
  L-leucine + 2-oxoglutarate = 4-methyl-2-oxopentanoate + L-glutamate [RHEA:18321]

Pathway: L-leucine biosynthesis (amino-acid biosynthesis) in Lentimicrobium saccharophilum.
